Peptidyl-diphthamide biosynthesis in Suillus luteus UH-Slu-Lm8-n1

Class: Protein modification. Proteins placed by automatic annotation (unreviewed entries).

Member: 2-(3-amino-3-carboxypropyl)histidine synthase (EC 2.5.1.108). Genes: CY34DRAFT_808307 (A0A0C9ZP29)
  L-histidyl-[translation elongation factor 2] + S-adenosyl-L-methionine = 2-[(3S)-amino-3-carboxypropyl]-L-histidyl-[translation elongation factor 2] + S-methyl-5'-thioadenosine + H(+) [RHEA:36783]
Member: diphthine methyl ester synthase (EC 2.1.1.314). Genes: CY34DRAFT_812354 (A0A0D0A065)
  2-[(3S)-amino-3-carboxypropyl]-L-histidyl-[translation elongation factor 2] + 4 S-adenosyl-L-methionine = diphthine methyl ester-[translation elongation factor 2] + 4 S-adenosyl-L-homocysteine + 3 H(+) [RHEA:42652]
Member. Genes: CY34DRAFT_88263 (A0A0D0B0A0)
  [3Fe-4S](1+)-[protein] + Fe(2+)-[Dph3] = [3Fe-4S](0)-[protein] + Fe(3+)-[Dph3] [RHEA:71235]
  2 [3Fe-4S](0)-[protein] + 2 Fe(2+)-[Dph3] + NADH = 2 [4Fe-4S](1+)-[protein] + 2 [Dph3] + NAD(+) + H(+) [RHEA:71239]
Other members. Genes: CY34DRAFT_256998 (A0A0D0AFX6), CY34DRAFT_96398 (A0A0D0AM11)
